Organism: Oropetium thomaeum
Source: MapMan bin assignment (PLAZA 5.0)

DCMP deaminase (1):
Ot_Chr3_g12624

Deoxyguanidine triphosphatase (1):
Ot_Chr3_g06894

MapMan bin: Nucleotide metabolism > deoxynucleotides > catabolism
Identifier: 6.3.3
Parent bin: Nucleotide metabolism > deoxynucleotides
Child terms with annotated genes: Nucleotide metabolism > deoxynucleotides > catabolism > dCMP deaminase (1); Nucleotide metabolism > deoxynucleotides > catabolism > deoxyguanidine triphosphatase (VEN4) (1)
